Organism: Acidocella aromatica. Proteins placed by automatic annotation (unreviewed entries).

Sub-pathway: 7,8-dihydrofolate from 2-amino-4-hydroxy-6-hydroxymethyl-7,8-dihydropteridine diphosphate and 4-aminobenzoate
Step 1 of 2: dihydropteroate synthase (EC 2.5.1.15). Genes: HNP71_002341 (A0A840VR51)
  (7,8-dihydropterin-6-yl)methyl diphosphate + 4-aminobenzoate = 7,8-dihydropteroate + diphosphate [RHEA:19949]
Step 2 of 2: tetrahydrofolate synthase (EC 6.3.2.17). Genes: HNP71_002460 (A0A840VQ01)
  (6S)-5,6,7,8-tetrahydrofolyl-(gamma-L-Glu)(n) + L-glutamate + ATP = (6S)-5,6,7,8-tetrahydrofolyl-(gamma-L-Glu)(n+1) + ADP + phosphate + H(+) [RHEA:10580]

Not placed at a step:
Other members. Genes: HNP71_000869 (A0A840VM10)

Pathway: tetrahydrofolate biosynthesis (cofactor biosynthesis) in Acidocella aromatica.
